Protoporphyrin-IX biosynthesis in Candidatus Criblamydia sequanensis CRIB-18

Class: Porphyrin-containing compound metabolism. Proteins placed by automatic annotation (unreviewed entries).

Sub-pathway: 5-aminolevulinate from L-glutamyl-tRNA(Glu)
Step 1 of 2: glutamyl-tRNA reductase (EC 1.2.1.70). Genes: hemA (CSEC_0153, A0A090D0A4)
  (S)-4-amino-5-oxopentanoate + tRNA(Glu) + NADP(+) = L-glutamyl-tRNA(Glu) + NADPH + H(+) [RHEA:12344]
Step 2 of 2: glutamate-1-semialdehyde 2,1-aminomutase (EC 5.4.3.8). Genes: hemL (CSEC_1093, A0A090DYZ2)
  (S)-4-amino-5-oxopentanoate = 5-aminolevulinate [RHEA:14265]

Sub-pathway: coproporphyrinogen-III from 5-aminolevulinate
Step 1 of 4: porphobilinogen synthase (EC 4.2.1.24). Genes: hemB (CSEC_0021, A0A090CZK5)
  2 5-aminolevulinate = porphobilinogen + 2 H2O + H(+) [RHEA:24064]
Step 3 of 4: uroporphyrinogen-III synthase (EC 4.2.1.75). Genes: hemD (CSEC_0022, A0A090CXU7)
  hydroxymethylbilane = uroporphyrinogen III + H2O [RHEA:18965]
Step 4 of 4: uroporphyrinogen decarboxylase (EC 4.1.1.37). Genes: hemE (CSEC_0036, A0A090CZL4)
  uroporphyrinogen III + 4 H(+) = coproporphyrinogen III + 4 CO2 [RHEA:19865]
